L-lysine biosynthesis via AAA pathway in Rhizoctonia solani 123E

Class: Amino-acid biosynthesis. Proteins placed by automatic annotation (unreviewed entries).

Sub-pathway: L-alpha-aminoadipate from 2-oxoglutarate
Step 1 of 5: homocitrate synthase (EC 2.3.3.14). Genes: V565_042200 (A0A074S516)
  acetyl-CoA + 2-oxoglutarate + H2O = (2R)-homocitrate + CoA + H(+) [RHEA:12929]
Step 3 of 5: homoaconitate hydratase (EC 4.2.1.36). Genes: V565_042510 (A0A074SRL1)
  (2R,3S)-homoisocitrate = cis-homoaconitate + H2O [RHEA:15485]

Sub-pathway: L-lysine from L-alpha-aminoadipate (fungal route)
Step 1 of 3: L-2-aminoadipate reductase (EC 1.2.1.95); L-aminoadipate-semialdehyde dehydrogenase (EC 1.2.1.31). Genes: V565_122390 (A0A074SER8)
  (S)-2-amino-6-oxohexanoate + AMP + diphosphate + NADP(+) = L-2-aminoadipate + NADPH + ATP + H(+) [RHEA:46936]
  (S)-2-amino-6-oxohexanoate + NAD(+) + H2O = L-2-aminoadipate + NADH + 2 H(+) [RHEA:12308]
  (S)-2-amino-6-oxohexanoate + NADP(+) + H2O = L-2-aminoadipate + NADPH + 2 H(+) [RHEA:12304]
Step 3 of 3: saccharopine dehydrogenase (NAD(+), L-lysine-forming) (EC 1.5.1.7). Genes: V565_102690 (A0A074SH49)
  L-saccharopine + NAD(+) + H2O = L-lysine + 2-oxoglutarate + NADH + H(+) [RHEA:12440]
